EMBL GEMs Pseudovibrio stylochi UST20140214 052: Transport, extracellular
Organism: Pseudovibrio stylochi UST20140214 052
18 reactions and 16 genes.
The model file names no subsystems; reactions are grouped by the subsystem or pathway that their identifiers have in BiGG, VMH, KEGG or MetaCyc, so a group may be only a fragment of its pathway.

- Acetoacetate [extracellular space] + H+ [extracellular space] <-> Acetoacetate [cytosol] + H+ [cytosol]. Acetoacetate transport via proton symport, no gene assigned.
- Acetaldehyde [extracellular space] <-> Acetaldehyde [cytosol]. Acetaldehyde reversible transport, spontaneous (no gene).
- Butyrate (n-C4:0) [extracellular space] + H+ [extracellular space] <-> Butyrate (n-C4:0) [cytosol] + H+ [cytosol]. Butyrate transport via proton symport, reversible, no gene assigned.
- Benzoate [extracellular space] <-> Benzoate [cytosol]. Benzoate transport (diffusion), spontaneous (no gene).
- Choline [extracellular space] + H+ [extracellular space] <-> Choline [cytosol] + H+ [cytosol]. Choline transport via proton symport, encoded by WP_082735738.1.
- CO2 [extracellular space] <-> CO2 [cytosol]. CO2 transporter via diffusion, spontaneous (no gene).
- Ethanolamine [extracellular space] <-> Ethanolamine [cytosol]. Ethanolamine transport via diffusion  extracellular, no gene assigned.
- Formate [extracellular space] <-> Formate [cytosol]. Formate transport via diffusion, encoded by WP_068086392.1.
- H2O [extracellular space] <-> H2O [cytosol]. H2O transport via diffusion, spontaneous (no gene).
- Hydrogen sulfide [extracellular space] <-> Hydrogen sulfide [cytosol]. H2St, spontaneous (no gene).
- H+ [extracellular space] + L-Idonate [extracellular space] <-> H+ [cytosol] + L-Idonate [cytosol]. L-idonate transport via proton symport, reversible (EC 3.6.3), no gene assigned.
- H+ [extracellular space] + Indole [extracellular space] <-> H+ [cytosol] + Indole [cytosol]. Indole transport via proton symport, reversible, encoded by WP_068083888.1.
- H+ [extracellular space] + Potassium [extracellular space] -> H+ [cytosol] + Potassium [cytosol]. Potassium reversible transport  via proton symport, encoded by WP_068086386.1 or WP_082735763.1.
- Sodium [cytosol] + H+ [extracellular space] -> H+ [cytosol] + Sodium [extracellular space]. Sodium proton antiporter  HNA is 11, encoded by WP_068081398.1 or WP_068081401.1 or WP_068081406.1 or WP_068081409.1 or WP_068081412.1 or WP_068081415.1 or WP_068081418.1 or WP_082735570.1.
- Ammonium [extracellular space] <-> Ammonium [cytosol]. Ammonia reversible transport, encoded by WP_068084330.1 (can also be spontaneous).
- O2 [extracellular space] <-> O2 [cytosol]. O2 transport  diffusion, spontaneous (no gene).
- H+ [extracellular space] + Phosphate [extracellular space] <-> H+ [cytosol] + Phosphate [cytosol]. Phosphate reversible transport via symport, encoded by WP_068087366.1.
- Spermidine [cytosol] + H+ [extracellular space] -> H+ [cytosol] + Spermidine [extracellular space]. Spermidine transport out via proton antiport, encoded by WP_068083869.1.

Genes: WP_082735738.1, WP_068086392.1, WP_068083888.1, WP_068086386.1, WP_082735763.1, WP_068081398.1, WP_068081401.1, WP_068081406.1, WP_068081409.1, WP_068081412.1, WP_068081415.1, WP_068081418.1, WP_082735570.1, WP_068084330.1, WP_068087366.1, WP_068083869.1